# Starch and sucrose metabolism - Poecilia latipinna (sailfin molly)
KEGG pathway plai00500
Organism: Poecilia latipinna (sailfin molly) (Eukaryotes > Animals > Fishes > other Teleostei)
The steps and any description are KEGG's general ones. This genome's genes are matched to them by orthology.
Class: Metabolism > Carbohydrate metabolism

Glycogen biosynthesis, glucose-1P => glycogen/starch (module M00854, complete in this genome):
1) D-Glucose 1-phosphate => UDP-glucose. UTP + D-Glucose 1-phosphate <=> Diphosphate + UDP-glucose (R00289, EC 2.7.7.9). Catalysed by UTP--glucose-1-phosphate uridylyltransferase: 106937061, ugp2b (106955471).
2) UDP-glucose => Amylose. UDP-glucose + Amylose <=> UDP + Amylose (R00292, EC 2.4.1.11). Catalysed by glycogen synthase: gys1 (106951620), gys2 (106963552); glycogenin: gyg2 (106938089), 106947766, gyg1b (106950250).
3) From the substrate of step 1: D-Glucose 1-phosphate => ADP-glucose. Reaction R00948. No gene is listed for this step.
4) ADP-glucose => Amylose. Reaction R02421. No gene is listed for this step.
5) Amylose <=> Starch (R02110, EC 2.4.1.18). Catalysed by 1,4-alpha-glucan branching enzyme: gbe1b (106945624).

Glycogen degradation, glycogen => glucose-6P (module M00855, partly present):
1) Starch => D-Glucose 1-phosphate. Starch + Orthophosphate <=> Amylose + D-Glucose 1-phosphate (R02111, EC 2.4.1.1). Catalysed by glycogen phosphorylase: pygl (106946974), 106952034, pygmb (106956409).
2) D-Glucose 1-phosphate <=> D-Glucose 6-phosphate (R08639, EC 5.4.2.2). Catalysed by phosphoglucomutase: 106941839, pgm1 (106949730).

Further reactions:
D-Glucose => D-Glucose 6-phosphate. ATP + D-Glucose <=> ADP + D-Glucose 6-phosphate (R00299, EC 2.7.1.1, 2.7.1.2). Catalysed by hexokinase: 106934578, hk2 (106957698), 106964127, 106965155, 106965156; glucokinase: gck (106962841).
D-Glucose 6-phosphate => D-Glucose. D-Glucose 6-phosphate + H2O <=> D-Glucose + Orthophosphate (R00303, EC 3.1.3.9). Catalysed by glucose-6-phosphatase: g6pc3 (106946749), g6pc1a.2 (106962213), 106962214, g6pc2 (106964520).
alpha,alpha-Trehalose => D-Glucose. alpha,alpha-Trehalose + H2O <=> 2 D-Glucose (R00010, EC 3.2.1.28). Catalysed by alpha,alpha-trehalase: treh (106946778).
D-Glucose 6-phosphate <=> D-Fructose 6-phosphate (R00771, EC 5.3.1.9). Catalysed by glucose-6-phosphate isomerase: gpia (106938894), gpib (106957723).
D-Glucose 1-phosphate => alpha-D-Glucose 1,6-bisphosphate. 3-Phospho-D-glyceroyl phosphate + D-Glucose 1-phosphate <=> 3-Phospho-D-glycerate + alpha-D-Glucose 1,6-bisphosphate (R01660, EC 2.7.1.106). Catalysed by glucose-1,6-bisphosphate synthase: pgm2l1 (106951520).
Cellobiose => D-Glucose. Cellobiose + H2O <=> 2 D-Glucose (R00306, EC 3.2.1.21). Catalysed by beta-glucosidase: gba3 (106946586).
Cellodextrin => Cellobiose + D-Glucose. Cellodextrin + (n-2) H2O <=> (n-2) D-Glucose + Cellobiose (R02887, EC 3.2.1.21). Catalysed by beta-glucosidase: gba3.
Starch => D-Glucose. Starch + H2O <=> D-Glucose + Starch (R01790, EC 3.2.1.3). Catalysed by maltase-glucoamylase: si (106960639).
Starch <=> Dextrin + Maltose (R02112, EC 3.2.1.1). Catalysed by alpha-amylase: 106964968, 106964969, 106964970.
Maltose => D-Glucose. Maltose + H2O <=> 2 D-Glucose (R00028, EC 3.2.1.20). Catalysed by maltase-glucoamylase: si; lysosomal alpha-glucosidase: gaa (106957163), gaa2 (106964766); neutral alpha-glucosidase C: ganc (106952039).
Dextrin => D-Glucose. Dextrin + H2O <=> D-Glucose + Dextrin (R01791, EC 3.2.1.3). Catalysed by maltase-glucoamylase: si.
Maltodextrin => Maltose. Maltodextrin + H2O <=> Maltose (R11262, EC 3.2.1.1). Catalysed by alpha-amylase: 106964968, 106964969, 106964970.
UDP-glucose => D-Glucose 1-phosphate. UDP-glucose + H2O <=> UMP + D-Glucose 1-phosphate (R00287, EC 3.6.1.9). Catalysed by ectonucleotide pyrophosphatase/phosphodiesterase family member 1/3: enpp1 (106955312), 106960148, 106962562.
Sucrose => D-Glucose + D-Fructose. Sucrose + H2O <=> D-Fructose + D-Glucose (R00801, EC 3.2.1.20). Catalysed by maltase-glucoamylase: si; lysosomal alpha-glucosidase: gaa, gaa2; neutral alpha-glucosidase C: ganc.
D-Fructose => D-Fructose 6-phosphate. ATP + D-Fructose <=> ADP + D-Fructose 6-phosphate (R00760, EC 2.7.1.1). Catalysed by hexokinase: 106934578, hk2, 106964127, 106965155, 106965156.
beta-D-Glucoside => D-Glucose. beta-D-Glucoside + H2O <=> D-Glucose + ROH (R03527, EC 3.2.1.21). Catalysed by beta-glucosidase: gba3.

Other genes on the map:
pgm2 (106947398): phosphoglucomutase-2 [K15779; EC 5.4.2.2, 5.4.2.7]

Modules complete in this genome:
Glycogen biosynthesis, glucose-1P => glycogen/starch (M00854)
